Organism: Pseudogymnoascus destructans 20631-21. Proteins placed by automatic annotation (unreviewed entries).

Other members. Genes: GMDG_01764 (L8FYL3)

Pathway: L-alanine degradation via transaminase pathway (amino-acid degradation) in Pseudogymnoascus destructans 20631-21.
